1-deoxy-D-xylulose 5-phosphate biosynthesis in Permianibacter aggregans

Class: Metabolic intermediate biosynthesis. Proteins placed by automatic annotation (unreviewed entries).

Sub-pathway: 1-deoxy-D-xylulose 5-phosphate from D-glyceraldehyde 3-phosphate and pyruvate
Step 1 of 1: 1-deoxy-D-xylulose-5-phosphate synthase (EC 2.2.1.7). Genes: dxs (EV696_10998, A0A4R6UVZ4)
  D-glyceraldehyde 3-phosphate + pyruvate + H(+) = 1-deoxy-D-xylulose 5-phosphate + CO2 [RHEA:12605]
